# Protein homeostasis > ubiquitin-proteasome system > ubiquitin-fold protein deconjugation > ubiquitin deconjugation > UBP deubiquitinase activities > deubiquitinase (UBP1-2)

Organism: Glycine max
Source: MapMan bin assignment (MapMan store resource 533)

Genes assigned to this bin (2):
- LOC100776156 (ubiquitin carboxyl-terminal hydrolase 2)
- LOC100780952 (ubiquitin carboxyl-terminal hydrolase 2)

Identifier: 19.2.3.1.1.1
Parent bin: Protein homeostasis > ubiquitin-proteasome system > ubiquitin-fold protein deconjugation > ubiquitin deconjugation > UBP deubiquitinase activities
